Taurine and hypotaurine metabolism - Agromyces protaetiae
KEGG pathway agf00430
Organism: Agromyces protaetiae (Prokaryotes > Bacteria > Actinomycetota > Agromyces)
Projected from a reference pathway through KEGG orthologs, so not all of it need apply to this organism.
Only part of this genome's gene assignments is listed here.
Class: Metabolism > Metabolism of other amino acids

Reactions:
  Acetyl phosphate <=> Acetate. ATP + Acetate <=> ADP + Acetyl phosphate (R00315, EC 2.7.2.1). Catalysed by acetate kinase: ET445_16815.
  2-Oxoglutarate + Taurine => L-Glutamate + Sulfoacetaldehyde. Taurine + 2-Oxoglutarate <=> Sulfoacetaldehyde + L-Glutamate (R01684, EC 2.6.1.55). Catalysed by taurine---2-oxoglutarate transaminase: ET445_05000.
  L-Alanine <=> Pyruvate. L-Alanine + NAD+ + H2O <=> Pyruvate + Ammonia + NADH + H+ (R00396, EC 1.4.1.1). Catalysed by alanine dehydrogenase: ald (ET445_08300).
